Organism: Gluconacetobacter aggeris. Proteins placed by automatic annotation (unreviewed entries).

Sub-pathway: chorismate from D-erythrose 4-phosphate and phosphoenolpyruvate
Step 2 of 7: 3-dehydroquinate synthase (EC 4.2.3.4); shikimate kinase (EC 2.7.1.71). Genes: aroB (HLH36_09080, A0A7W4ISZ2)
  7-phospho-2-dehydro-3-deoxy-D-arabino-heptonate = 3-dehydroquinate + phosphate [RHEA:21968]
  shikimate + ATP = 3-phosphoshikimate + ADP + H(+) [RHEA:13121]
Step 3 of 7: 3-dehydroquinate dehydratase (EC 4.2.1.10). Genes: aroQ (HLH36_01850, A0A7W4NUT7)
  3-dehydroquinate = 3-dehydroshikimate + H2O [RHEA:21096]
Step 4 of 7: shikimate dehydrogenase (NADP(+)) (EC 1.1.1.25). Genes: aroE (HLH36_17610, A0A7W4IW68), aroE (HLH36_18445, A0A7W4IWH9)
  shikimate + NADP(+) = 3-dehydroshikimate + NADPH + H(+) [RHEA:17737]
Step 6 of 7: 3-phosphoshikimate 1-carboxyvinyltransferase (EC 2.5.1.19). Genes: aroA (HLH36_03245, A0A7W4IQT7)
  3-phosphoshikimate + phosphoenolpyruvate = 5-O-(1-carboxyvinyl)-3-phosphoshikimate + phosphate [RHEA:21256]
Step 7 of 7: chorismate synthase (EC 4.2.3.5). Genes: aroC (HLH36_03820, A0A7W4NVC7)
  5-O-(1-carboxyvinyl)-3-phosphoshikimate = chorismate + phosphate [RHEA:21020]

Pathway: chorismate biosynthesis (metabolic intermediate biosynthesis) in Gluconacetobacter aggeris.
